Selenocysteinyl-tRNA(Sec) biosynthesis in Clostridium cavendishii DSM 21758

Class: Aminoacyl-tRNA biosynthesis. Proteins placed by automatic annotation (unreviewed entries).

Sub-pathway: L-seryl-tRNA(Sec) from L-serine and tRNA(Sec)
Step 1 of 1: serine--tRNA ligase (EC 6.1.1.11). Genes: serS (SAMN02745163_04545, A0A1M6VPQ1)
  tRNA(Ser) + L-serine + ATP = L-seryl-tRNA(Ser) + AMP + diphosphate + H(+) [RHEA:12292]
  tRNA(Sec) + L-serine + ATP = L-seryl-tRNA(Sec) + AMP + diphosphate + H(+) [RHEA:42580]
